GMP biosynthesis in Thalassobaculum litoreum DSM 18839

Class: Purine metabolism. Proteins placed by automatic annotation (unreviewed entries).

Sub-pathway: GMP from XMP (L-Gln route)
Step 1 of 1: GMP synthase (glutamine-hydrolyzing) (EC 6.3.5.2). Genes: guaA (SAMN05660686_02027, A0A8G2BH71)
  XMP + L-glutamine + ATP + H2O = GMP + L-glutamate + AMP + diphosphate + 2 H(+) [RHEA:11680]
